Organism: Nocardia otitidiscaviarum. Proteins placed by automatic annotation (unreviewed entries).

Sub-pathway: phenylpyruvate from prephenate
Step 1 of 1: prephenate dehydratase (EC 4.2.1.51). Genes: pheA (NCTC1934_01806, A0A378YES3)
  prephenate + H(+) = 3-phenylpyruvate + CO2 + H2O [RHEA:21648]

Pathway: L-phenylalanine biosynthesis (amino-acid biosynthesis) in Nocardia otitidiscaviarum.
